# UCN3
Organism: Gallus gallus

Receptors in cell-cell communication lists:
- CRHR1 (Corticotropin-releasing hormone receptor 1): listed by ConnectomeDB2025; inferred from the human pair; PMID 11416224
- CRHR2: listed by ConnectomeDB2025; inferred from the human pair; PMID 11416224, 15450949